A KEGG organism pathway
Organism: Thioclava electrotropha (Prokaryotes > Bacteria > Alphaproteobacteria > Thioclava)
Genes are placed on KEGG's reference pathway by orthology. The organism may not use every step.

[Reaction sequence 1 (genes listed for only part of it)]
Step 1: L-Glutamate => 4-Aminobutanoate. Reaction R00261. No gene is listed for this step.
Step 2: 4-Aminobutanoate <=> Succinate semialdehyde. 4-Aminobutanoate + 2-Oxoglutarate <=> Succinate semialdehyde + L-Glutamate (R01648, EC 2.6.1.19). Catalysed by 4-aminobutyrate aminotransferase: AKL02_016800. Alternatively: 4-Aminobutanoate + Pyruvate <=> Succinate semialdehyde + L-Alanine (R10178, EC 2.6.1.96). Catalysed by 4-aminobutyrate---pyruvate transaminase: AKL02_006070.
Step 3: Succinate semialdehyde => Succinate. Succinate semialdehyde + NAD+ + H2O <=> Succinate + NADH + H+ (R00713, EC 1.2.1.16). Catalysed by succinate-semialdehyde dehydrogenase / glutarate-semialdehyde dehydrogenase: AKL02_001845, AKL02_009025, AKL02_016805, AKL02_019615. Alternatively: Succinate semialdehyde + NADP+ + H2O <=> Succinate + NADPH + H+ (R00714, EC 1.2.1.16, 1.2.1.79). Catalysed by succinate-semialdehyde dehydrogenase / glutarate-semialdehyde dehydrogenase: AKL02_001845, AKL02_009025, AKL02_016805, AKL02_019615.

[Reaction sequence 2 (genes listed for only part of it)]
Step 1: Acetyl-CoA <=> Acetoacetyl-CoA. 2 Acetyl-CoA <=> CoA + Acetoacetyl-CoA (R00238, EC 2.3.1.16, 2.3.1.9). Catalysed by acetyl-CoA C-acetyltransferase: AKL02_000915, AKL02_001015, AKL02_008360, AKL02_016995, AKL02_018870, AKL02_016740.
Step 2: Acetoacetyl-CoA + Acetyl-CoA => (S)-3-Hydroxy-3-methylglutaryl-CoA. Reaction R01978. No gene is listed for this step.
Step 3: (S)-3-Hydroxy-3-methylglutaryl-CoA => Acetoacetate + Acetyl-CoA. (S)-3-Hydroxy-3-methylglutaryl-CoA <=> Acetyl-CoA + Acetoacetate (R01360, EC 4.1.3.4). Catalysed by hydroxymethylglutaryl-CoA lyase: AKL02_007185.
Step 4: Acetoacetate <=> (R)-3-Hydroxybutanoate. (R)-3-Hydroxybutanoate + NAD+ <=> Acetoacetate + NADH + H+ (R01361, EC 1.1.1.30). Catalysed by 3-hydroxybutyrate dehydrogenase: AKL02_008350, AKL02_009465, AKL02_010240.
Step 5: From the product of step 3: Acetoacetate => Acetone. Reaction R01366. No gene is listed for this step.

[Further reactions]
Acetoacetate <=> Acetoacetyl-CoA. Succinyl-CoA + Acetoacetate <=> Succinate + Acetoacetyl-CoA (R00410, EC 2.8.3.5). Catalysed by 3-oxoacid CoA-transferase subunit A: AKL02_002535; 3-oxoacid CoA-transferase subunit B: AKL02_002530, AKL02_016750.
Acetoacetyl-CoA <=> Acetoacetate. Acetoacetyl-CoA + Acetate <=> Acetoacetate + Acetyl-CoA (R01359, EC 2.8.3.8). Catalysed by acetate CoA/acetoacetate CoA-transferase alpha subunit: AKL02_016755.
Succinate <=> Fumarate. Quinone + Succinate <=> Hydroquinone + Fumarate (R02164, EC 1.3.5.1). Catalysed by succinate dehydrogenase flavoprotein subunit: AKL02_005555; succinate dehydrogenase iron-sulfur subunit: AKL02_005565; succinate dehydrogenase cytochrome b subunit: sdhC (AKL02_005545); succinate dehydrogenase membrane anchor subunit: AKL02_005550.
(R)-Malate <=> Pyruvate. (R)-Malate + NAD+ <=> Pyruvate + CO2 + NADH + H+ (R00215, EC 1.1.1.83). Catalysed by tartrate dehydrogenase/decarboxylase / D-malate dehydrogenase: AKL02_004360.
Pyruvate => (S)-2-Acetolactate. (S)-2-Acetolactate + CO2 <=> 2 Pyruvate (R00226, EC 2.2.1.6). Catalysed by acetolactate synthase I/II/III large subunit: AKL02_008395, AKL02_013530; acetolactate synthase I/III small subunit: ilvN (AKL02_013535).
(R)-Acetoin <=> (R,R)-Butane-2,3-diol. (R,R)-Butane-2,3-diol + NAD+ <=> (R)-Acetoin + NADH + H+ (R02946, EC 1.1.1.4). Catalysed by (R,R)-butanediol dehydrogenase / meso-butanediol dehydrogenase / diacetyl reductase: AKL02_004020, AKL02_013005; meso-butanediol dehydrogenase / (S,S)-butanediol dehydrogenase / diacetyl reductase: AKL02_009065, AKL02_012955.
Diacetyl => (R)-Acetoin. (R)-Acetoin + NAD+ <=> Diacetyl + NADH + H+ (R02855, EC 1.1.1.303). Catalysed by (R,R)-butanediol dehydrogenase / meso-butanediol dehydrogenase / diacetyl reductase: AKL02_004020, AKL02_013005; meso-butanediol dehydrogenase / (S,S)-butanediol dehydrogenase / diacetyl reductase: AKL02_009065, AKL02_012955.
Diacetyl => (S)-Acetoin. Diacetyl + NADH + H+ <=> (S)-Acetoin + NAD+ (R09078, EC 1.1.1.304). Catalysed by meso-butanediol dehydrogenase / (S,S)-butanediol dehydrogenase / diacetyl reductase: AKL02_009065, AKL02_012955.
(S)-Acetoin <=> (S,S)-Butane-2,3-diol. (S,S)-Butane-2,3-diol + NAD+ <=> (S)-Acetoin + NADH + H+ (R03707, EC 1.1.1.76). Catalysed by meso-butanediol dehydrogenase / (S,S)-butanediol dehydrogenase / diacetyl reductase: AKL02_009065, AKL02_012955.
Butanal => Butanoyl-CoA. Butanal + CoA + NAD+ <=> Butanoyl-CoA + NADH + H+ (R01172, EC 1.2.1.10, 1.2.1.87). Catalysed by acetaldehyde/propanal dehydrogenase: AKL02_008265.
Butanoyl-CoA <=> Butanoic acid. Butanoyl-CoA + Acetate <=> Butanoic acid + Acetyl-CoA (R01179, EC 2.8.3.8). Catalysed by acetate CoA/acetoacetate CoA-transferase alpha subunit: AKL02_016755.
Crotonoyl-CoA <=> (S)-3-Hydroxybutanoyl-CoA. (S)-3-Hydroxybutanoyl-CoA <=> Crotonoyl-CoA + H2O (R03026, EC 4.2.1.150, 4.2.1.17). Catalysed by short-chain-enoyl-CoA hydratase: AKL02_000110, AKL02_019265; 3-hydroxyacyl-CoA dehydrogenase / enoyl-CoA hydratase / 3-hydroxybutyryl-CoA epimerase: AKL02_001010.
(S)-3-Hydroxybutanoyl-CoA <=> Acetoacetyl-CoA. (S)-3-Hydroxybutanoyl-CoA + NAD+ <=> Acetoacetyl-CoA + NADH + H+ (R01975, EC 1.1.1.35). Catalysed by 3-hydroxyacyl-CoA dehydrogenase / enoyl-CoA hydratase / 3-hydroxybutyryl-CoA epimerase: AKL02_001010; 3-hydroxyacyl-CoA dehydrogenase: AKL02_006685.
(S)-3-Hydroxybutanoyl-CoA <=> Acetoacetyl-CoA. (S)-3-Hydroxybutanoyl-CoA + NADP+ <=> Acetoacetyl-CoA + NADPH + H+ (R01976, EC 1.1.1.157). Catalysed by 3-hydroxybutyryl-CoA dehydrogenase: AKL02_018725.
(S)-3-Hydroxybutanoyl-CoA <=> (R)-3-Hydroxybutanoyl-CoA (R03276, EC 5.1.2.3). Catalysed by 3-hydroxyacyl-CoA dehydrogenase / enoyl-CoA hydratase / 3-hydroxybutyryl-CoA epimerase: AKL02_001010.
(R)-3-Hydroxybutanoyl-CoA <=> Acetoacetyl-CoA. (R)-3-Hydroxybutanoyl-CoA + NADP+ <=> Acetoacetyl-CoA + NADPH + H+ (R01977, EC 1.1.1.36). Catalysed by acetoacetyl-CoA reductase: AKL02_017000.
(R)-3-Hydroxybutanoyl-CoA <=> Crotonoyl-CoA. (R)-3-Hydroxybutanoyl-CoA <=> Crotonoyl-CoA + H2O (R03027, EC 4.2.1.55). Catalysed by 3-hydroxybutyryl-CoA dehydratase: AKL02_007510.
(R)-3-Hydroxybutanoyl-CoA <=> Poly-beta-hydroxybutyrate. n (R)-3-Hydroxybutanoyl-CoA <=> Poly-beta-hydroxybutyrate + n CoA (R04254, EC 2.3.1.304). Catalysed by poly[(R)-3-hydroxyalkanoate] polymerase subunit PhaC: AKL02_010735, phaC (AKL02_012660).
Poly-beta-hydroxybutyrate <=> (R)-3-((R)-3-Hydroxybutanoyloxy)butanoate. Poly-beta-hydroxybutyrate + H2O <=> Poly[(R)-3-hydroxybutanoate]x + (R)-3-((R)-3-Hydroxybutanoyloxy)butanoate (R05118, EC 3.1.1.75). Catalysed by poly(3-hydroxybutyrate) depolymerase: phaZ (AKL02_012655).
Maleic acid <=> Fumarate (R01087, EC 5.2.1.1). Catalysed by maleate isomerase: AKL02_019740.
Succinyl-CoA <=> Succinate. Succinyl-CoA + Acetate <=> Acetyl-CoA + Succinate (R10343, EC 2.8.3.18). Catalysed by succinyl-CoA:acetate CoA-transferase: AKL02_008010.
meso-2,3-Butanediol <=> (S)-Acetoin. meso-2,3-Butanediol + NAD+ <=> (S)-Acetoin + NADH + H+ (R10504, EC 1.1.1.-). Catalysed by (R,R)-butanediol dehydrogenase / meso-butanediol dehydrogenase / diacetyl reductase: AKL02_004020, AKL02_013005.
meso-2,3-Butanediol <=> (R)-Acetoin. meso-2,3-Butanediol + NAD+ <=> (R)-Acetoin + NADH + H+ (R10505, EC 1.1.1.-). Catalysed by meso-butanediol dehydrogenase / (S,S)-butanediol dehydrogenase / diacetyl reductase: AKL02_009065, AKL02_012955.

[Compounds on the reference map, across all species]
Pyruvate; Acetyl-CoA; L-Glutamate; 2-Oxoglutarate; Succinate; Succinyl-CoA; Fumarate; Methanol; Butanoyl-CoA; Acetoacetate; Acetone; Succinate semialdehyde; Butanoic acid; Acetoacetyl-CoA; 4-Aminobutanoate; (S)-3-Hydroxy-3-methylglutaryl-CoA; (R)-Malate; Diacetyl; (R)-Acetoin; Crotonoyl-CoA; 4-Hydroxybutanoic acid; (R)-3-Hydroxybutanoate; (S)-3-Hydroxybutanoyl-CoA; Maleic acid; Butanal; (S)-Acetoin; Propan-2-ol; Vinylacetyl-CoA; Glutaconyl-1-CoA; Butanoylphosphate; 2-Hydroxyglutarate; (R,R)-Butane-2,3-diol; (S,S)-Butane-2,3-diol; 2-Hydroxyglutaryl-CoA; (R)-3-Hydroxybutanoyl-CoA; (R)-3-((R)-3-Hydroxybutanoyloxy)butanoate; (S)-2-Acetolactate; 1-Butanol; Poly-beta-hydroxybutyrate; 3-Butynoate; 3-Butyn-1-al; 3-Butyn-1-ol; 4-Hydroxybutyryl-CoA; Methyl acetate; meso-2,3-Butanediol; Propane; Butane

The pathway described above: Butanoate metabolism - Thioclava electrotropha
KEGG pathway tec00650
Class: Metabolism > Carbohydrate metabolism

[Related pathways]
Glycolysis / Gluconeogenesis; Citrate cycle (TCA cycle); Alanine, aspartate and glutamate metabolism; Arginine and proline metabolism; Pyruvate metabolism; Vitamin B6 metabolism
